One subsystem of AGORA2 Lactobacillus curvatus CRL 705, a genome-scale metabolic model of Lactobacillus curvatus CRL 705, version 2.01: 9 reactions and 8 genes.
Reactions are grouped by the subsystem they have in other AGORA2 strains.

- cellobiose + H2O -> 2 D-glucose in the cytoplasm. 1,4-beta-D-Glucan glucohydrolase (EC 3.2.1.21), encoded by g.23895.CDS.1472 or g.23895.CDS.678 or g.23895.CDS.297 or g.23895.CDS.1535 or g.23895.CDS.1505.
- H2O + alpha-Methyl-D-glucoside <-> D-glucose + methanol in the cytoplasm. beta-glucosidase (methyl-alpha-D-glucoside) (EC 3.2.1.21), encoded by g.23895.CDS.678 or g.23895.CDS.297 or g.23895.CDS.1535 or g.23895.CDS.1505 or g.23895.CDS.1472.
- H2O + beta-Methylglucoside <-> D-glucose + methanol in the cytoplasm. beta-glucosidase (EC 3.2.1.21), encoded by g.23895.CDS.1472 or g.23895.CDS.678 or g.23895.CDS.297 or g.23895.CDS.1505 or g.23895.CDS.1535.
- Maltose + phosphate <-> beta D-Glucose 1-phosphate + D-glucose in the cytoplasm. Maltose phosphorylase (EC 2.4.1.8), encoded by g.23895.CDS.185 and g.23895.CDS.185.
- phosphate + Trehalose <-> beta D-Glucose 1-phosphate + D-glucose in the cytoplasm. alpha,alpha-Trehalose:orthophosphate beta-D-glucosyltransferase (EC 2.4.1.64), encoded by g.23895.CDS.185 and g.23895.CDS.185.
- H2O + Sucrose 6-phosphate -> D-Fructose + D-Glucose 6-phosphate in the cytoplasm. beta-fructofuranosidase (EC 3.2.1.26), no gene assigned.
- 3-Phospho-D-glyceroyl phosphate + D-Glucose 1-phosphate <-> 3-Phospho-D-glycerate + Alpha-D-Glucose 1,6-bisphosphate in the cytoplasm. 3 phospho D glyceroyl phosphate alpha D glucose 1 phosphate 6 phosphotransferase, encoded by g.23895.CDS.312.
- H2O + Maltose 6-phosphate -> D-Glucose 6-phosphate + D-glucose in the cytoplasm. maltose-6-phosphate hydrolase (EC 3.2.1.122), no gene assigned.
- H2O + alpha,alpha-Trehalose 6-phosphate -> D-Glucose 6-phosphate + D-glucose in the cytoplasm. trehalose-6-phosphate hydrolase (EC 3.2.1.93), encoded by g.23895.CDS.328.

Genes: g.23895.CDS.1472, g.23895.CDS.678, g.23895.CDS.297, g.23895.CDS.1535, g.23895.CDS.1505, g.23895.CDS.312, g.23895.CDS.185, g.23895.CDS.328

Subsystem: Starch and sucrose metabolism